TCA cycle VIII (Chlamydia) in Candidatus Gallimonas intestinigallinarum
Subsystem of SRR22360831_bin.6 (ParkinsonLab/Chicken_microbiome), a genome-scale metabolic model of Candidatus Gallimonas intestinigallinarum. It holds 7 reactions and 2 genes.

reaction | equation | compartment | EC | gene rule | PMID
L-Aspartate:2-oxoglutarate aminotransferase | 2-Oxoglutarate + L-Aspartate <-> L-Glutamate + Oxaloacetate | cytosol | 2.6.1.1 | k141_112927_1494_2639 or k141_77009_7938_6916 | -
L-Phenylalanine:2-oxoglutarate aminotransferase | 2-Oxoglutarate + L-Phenylalanine <-> L-Glutamate + Phenylpyruvate | cytosol | 2.6.1.1, 2.6.1.57, 2.6.1.27 | k141_112927_1494_2639 or k141_77009_7938_6916 | -
L-Tyrosine:2-oxoglutarate aminotransferase | 2-Oxoglutarate + L-Tyrosine <-> L-Glutamate + p-hydroxyphenylpyruvate | cytosol | 2.6.1.1 | k141_112927_1494_2639 or k141_77009_7938_6916 | -
L-Cysteine:2-oxoglutarate aminotransferase | 2-Oxoglutarate + L-Cysteine <-> L-Glutamate + Mercaptopyruvate | cytosol | 2.6.1.1 | k141_112927_1494_2639 or k141_77009_7938_6916 | -
L-Cysteate:2-oxoglutarate aminotransferase | 2-Oxoglutarate + L-Cysteate <-> L-Glutamate + 3-Sulfopyruvate | cytosol | 2.6.1.1 | k141_112927_1494_2639 or k141_77009_7938_6916 | -
3-Sulfino-L-alanine:2-oxoglutarate aminotransferase | 2-Oxoglutarate + 3-Sulfinoalanine <-> L-Glutamate + 3-Sulfinopyruvate | cytosol | 2.6.1.1 | k141_112927_1494_2639 or k141_77009_7938_6916 | -
L-erythro-4-Hydroxyglutamate:2-oxoglutarate aminotransferase | 2-Oxoglutarate + (2S,4R)-2-amino-4-hydroxypentanedioate <-> L-Glutamate + (2R)-2-hydroxy-4-oxopentanedioate | cytosol | 2.6.1.1 | k141_112927_1494_2639 or k141_77009_7938_6916 | -

Genes: k141_112927_1494_2639, k141_77009_7938_6916